Urate degradation in Miscanthus lutarioriparius

Class: Purine metabolism. Proteins placed by automatic annotation (unreviewed entries).

Sub-pathway: (S)-allantoin from urate
Step 1 of 3: factor independent urate hydroxylase (EC 1.7.3.3). Genes: NCGR_LOCUS19631 (A0A811NUE8), NCGR_LOCUS23908 (A0A811P9W2)
  urate + O2 + H2O = 5-hydroxyisourate + H2O2 [RHEA:21368]
